C4 photosynthetic carbon assimilation cycle, PEPCK type

Organism: Quercus suber
Source: CorkoakCyc enzyme list, placed on PMN pathways by enzyme name (computationally predicted pathway/genome database)

Identifier: PWY-7117
Synonyms: C4 photosynthesis, PEPCK type
Pathway class: Photosynthesis
Expected taxonomic range: Magnoliopsida; Poaceae
Expected taxonomic range: Poaceae
References: PMID 17337522, 8215437, 20188622

Summary (from the reference record of this pathway):
RUBISCO (ribulose bisphosphate carboxylase/oxygenase) has both carboxylase (photosynthetic CO2 fixation) and oxygenase (photorespiration) activities. The carboxylase activity requires high CO2/O2 ratio to fix CO2, whereas the oxygenase activity acts at a decreased CO2/O2 ratio. At the time when RUBISCO first evolved, atmospheric CO2 concentration was very high and favored its carboxylase activity. However, later in evolution, atmospheric O2 began to rise and RUBISCO's oxygenase activity increased while carboxylase activity decreased. At current CO2 levels, photorespiration can reduce photosynthesis by more than 40%. C4 plants have evolved to respond to lowered CO2 level. The C4 photosynthetic carbon assimilation cycle depends on a specific Kranz anatomy to transport CO2 from the mesophyll cells to bundle sheath cells via C4 acids. Once inside the bundle sheath cells, CO2 is released from the C4 acids and thus generates a much higher concentration of CO2 to achieve a suppression of photorespiration and maximization of photosynthesis. There are at least three variations of the C4 photosynthetic carbon assimilation cycle in plants, namely the NADP-ME, NAD-ME, or PEPCK type. The major difference between the NADP- and NAD-ME types is the cosubstrate (NADP v.s. NAD) used by the malic enzyme that releases CO2 from malate. The PEPCK type employs a phosphoenolpyruvate carboxykinase to release CO2 from the C4 acid oxaloacetate (OAA). Depicted here is the PEPCK (phosphoenolpyruvate carboxykinase) variant. Note that the pathway spans two cell types, mesophyll and bundle sheath. The initial CO2 fixation occurs in the mesophyll cells in the form of OAA which is subsequently converted to aspartate. Aspartate enters the bundle sheath cells and is converted to back to OAA. Inside the bundle sheathe cells CO2 is released from OAA by PEPCK. Pyruvate reenters the mesophyll cells and replenishes phosphoenolpyruvate. While not all OAAs initially formed in the mesophyll cells following carbon fixation are converted to aspartate. Some are converted to malate. Malate enters the bundle sheath cells and releases CO2 by a malic enzyme, similar to the NAD-ME C4 pathway. The major reason for a NAD-ME portion of C4 pathway in the PEPCK type is to provide NADH in the bundle sheath cells [PMID 20188622]. NADH can be used for the production of ATP that is required to drive the PEPCK reaction.

Reaction steps:
1. pyruvate + L-glutamate <=> L-alanine + 2-oxoglutarate (EC 2.6.1.2; ALANINE-AMINOTRANSFERASE-RXN)
   no enzyme is linked to this step in the database
   follows step 3
2. L-alanine => L-alanine [out] (TRANS-RXN-399)
   no enzyme is linked to this step in the database
3. 2-oxoglutarate + L-alanine <=> L-glutamate + pyruvate (EC 2.6.1.2; RXN-13698)
   no enzyme is linked to this step in the database
   follows step 1
4. pyruvate + phosphate + ATP <=> H+ + phosphoenolpyruvate + AMP + diphosphate (EC 2.7.9.1; PYRUVATEORTHOPHOSPHATE-DIKINASE-RXN)
   enzyme: pyruvate phosphate dikinase, encoded by LOC112019765, LOC112009956
5. phosphoenolpyruvate => phosphoenolpyruvate [out] (TRANS-RXN-400)
   no enzyme is linked to this step in the database
6. phosphoenolpyruvate + hydrogen carbonate => phosphate + oxaloacetate (EC 4.1.1.31; PEPCARBOX-RXN)
   enzyme: phosphoenolpyruvate carboxylase, encoded by LOC112006698, LOC112032494, LOC112001951
   follows step 4
7. oxaloacetate + L-glutamate <=> L-aspartate + 2-oxoglutarate (EC 2.6.1.1; ASPAMINOTRANS-RXN)
   enzyme: aspartate transaminase, encoded by LOC111990388, LOC111992969, LOC112024944, LOC112009185, LOC112009574, LOC112009613, LOC111995857, LOC111996266, LOC111983389, LOC112034161, LOC111986756, LOC112014834, LOC112015329, LOC112039930
   follows step 9
8. L-aspartate => L-aspartate [out] (TRANS-RXN-373)
   no enzyme is linked to this step in the database
9. L-aspartate + 2-oxoglutarate <=> L-glutamate + oxaloacetate (EC 2.6.1.1; RXN-13697)
   no enzyme is linked to this step in the database
   follows step 7
10. H+ + NADPH + oxaloacetate <=> (S)-malate + NADP+ (EC 1.1.1.82; MALATE-DEHYDROGENASE-NADP+-RXN)
   enzyme: malate dehydrogenase (NADP), encoded by LOC112003236, LOC112003426, LOC111992093, LOC112011734, LOC112033289, LOC112037566
   follows step 6
11. (S)-malate => (S)-malate [out] (TRANS-RXN-374)
   no enzyme is linked to this step in the database
12. (S)-malate + NADP+ => pyruvate + CO2 + NADPH (EC 1.1.1.40; MALIC-NADP-RXN)
   enzyme: malate dehydrogenase, encoded by LOC112016385, LOC112003236, LOC112003426, LOC112018526, LOC112018528, LOC111991581, LOC112005668, LOC111992093, LOC111992185, LOC112022309, LOC112007996, LOC111995761, LOC112010324, LOC112011734, LOC112033289, LOC112012059, LOC111998695, LOC112037040, LOC112037043, LOC112037566, LOC112039751
   follows step 10
13. oxaloacetate + ATP <=> CO2 + phosphoenolpyruvate + ADP (EC 4.1.1.49; PEPCARBOXYKIN-RXN)
   enzyme: phosphoenolpyruvate carboxykinase (ATP), encoded by LOC111992878, LOC112006622, LOC111997603, LOC112032535
   follows step 9, 6
14. CO2 + H2O <=> hydrogen carbonate + H+ (EC 4.2.1.1; RXN0-5224)
   enzyme: carbonic anhydrase, encoded by LOC112019297, LOC112019298, LOC111992308, LOC111992309, LOC111992310, LOC112022036, LOC112022921, LOC111994452, LOC111994461, LOC111994470, LOC111994475, LOC112026388, LOC112028684, LOC112030044, LOC112010568, LOC112010569, LOC112031556, LOC112032909, LOC112033325, LOC111998365, LOC111985112, LOC112014396, LOC112014836, LOC112001036, LOC112001045
   follows step 12

Genes (69): LOC112019765, LOC112009956, LOC112006698, LOC112032494, LOC112001951, LOC111990388, LOC111992969, LOC112024944, LOC112009185, LOC112009574, LOC112009613, LOC111995857, LOC111996266, LOC111983389, LOC112034161, LOC111986756, LOC112014834, LOC112015329, LOC112039930, LOC112003236, LOC112003426, LOC111992093, LOC112011734, LOC112033289, LOC112037566, LOC112016385, LOC112018526, LOC112018528, LOC111991581, LOC112005668, LOC111992185, LOC112022309, LOC112007996, LOC111995761, LOC112010324, LOC112012059, LOC111998695, LOC112037040, LOC112037043, LOC112039751, LOC111992878, LOC112006622, LOC111997603, LOC112032535, LOC112019297, LOC112019298, LOC111992308, LOC111992309, LOC111992310, LOC112022036, LOC112022921, LOC111994452, LOC111994461, LOC111994470, LOC111994475, LOC112026388, LOC112028684, LOC112030044, LOC112010568, LOC112010569, LOC112031556, LOC112032909, LOC112033325, LOC111998365, LOC111985112, LOC112014396, LOC112014836, LOC112001036, LOC112001045
